CDP-diacylglycerol biosynthesis in Rothia mucilaginosa DY-18

Class: Phospholipid metabolism. Proteins placed by automatic annotation (unreviewed entries).

Sub-pathway: CDP-diacylglycerol from sn-glycerol 3-phosphate
Step 3 of 3: phosphatidate cytidylyltransferase (EC 2.7.7.41). Genes: RMDY18_14940 (D2NNV8)
  a 1,2-diacyl-sn-glycero-3-phosphate + CTP + H(+) = a CDP-1,2-diacyl-sn-glycerol + diphosphate [RHEA:16229]
